Coenzyme A biosynthesis in Photorhabdus australis subsp. thailandensis

Class: Cofactor biosynthesis. Proteins placed by automatic annotation (unreviewed entries).

Sub-pathway: CoA from (R)-pantothenate
Step 1 of 5: pantothenate kinase (EC 2.7.1.33). Genes: coaA (Ppb6_01786, A0A1C0U538)
  (R)-pantothenate + ATP = (R)-4'-phosphopantothenate + ADP + H(+) [RHEA:16373]
Step 3 of 5: phosphopantothenoylcysteine decarboxylase (EC 4.1.1.36); phosphopantothenate--cysteine ligase (CTP) (EC 6.3.2.5). Genes: coaBC (Ppb6_00348, A0A1C0U994)
  N-[(R)-4-phosphopantothenoyl]-L-cysteine + H(+) = (R)-4'-phosphopantetheine + CO2 [RHEA:16793]
  (R)-4'-phosphopantothenate + L-cysteine + CTP = N-[(R)-4-phosphopantothenoyl]-L-cysteine + CMP + diphosphate + H(+) [RHEA:19397]
Step 4 of 5: pantetheine-phosphate adenylyltransferase (EC 2.7.7.3). Genes: coaD (Ppb6_00338, A0A1C0U982)
  (R)-4'-phosphopantetheine + ATP + H(+) = 3'-dephospho-CoA + diphosphate [RHEA:19801]
Step 5 of 5: dephospho-CoA kinase (EC 2.7.1.24). Genes: coaE (Ppb6_01587, A0A1C0U5M5)
  3'-dephospho-CoA + ATP = ADP + CoA + H(+) [RHEA:18245]
